Pathway: Polycomb repressive complex - Battus philenor (pipe-vine swallowtail)
KEGG pathway bphi03083
Organism: Battus philenor (pipe-vine swallowtail) (Eukaryotes > Animals > Insects > Lepidoptera)
Projected from a reference pathway through KEGG orthologs, so not all of it need apply to this organism.
Class: Genetic Information Processing > Chromosome

## Genes
E(z) (137919159): (RefSeq) histone-lysine N-methyltransferase E(z) [K11430; EC 2.1.1.356]
escl (137923351): (RefSeq) polycomb protein EED [K11462]
Su(z)12 (137919561): (RefSeq) polycomb protein suz12-B [K11463]
Caf1-55 (137919057): (RefSeq) chromatin assembly factor 1 p55 subunit [K10752]
Pcl (137929663): (RefSeq) polycomb protein Pcl isoform X1 [K11485]
calypso (137933284): (RefSeq) ubiquitin carboxyl-terminal hydrolase calypso isoform X1 [K08588; EC 3.4.19.12]
Asx (137922139): (RefSeq) polycomb group protein Asx [K11471]
sxc (137918451): (RefSeq) UDP-N-acetylglucosamine--peptide N-acetylglucosaminyltransferase 110 kDa subunit isoform X1 [K09667; EC 2.4.1.255]
137919236: UDP-N-acetylglucosamine--peptide N-acetylglucosaminyltransferase 110 kDa subunit-like [K09667; EC 2.4.1.255]
PHO (137922659): transcriptional repressor protein YY1-like isoform X1 [K09201]
137931877: homeobox protein 5-like isoform X1 [K23219]
FoxK (137932377): (RefSeq) forkhead box protein K2 isoform X1 [K09404]
Sce (137932122): (RefSeq) E3 ubiquitin-protein ligase RING1 [K10695; EC 2.3.2.27]
Pc (137930191): (RefSeq) chromobox protein homolog 7 [K11454]
PH (137919919): polyhomeotic-proximal chromatin protein-like [K11456]
Scm (137933672): (RefSeq) polycomb protein Scm [K11461]
137932680: polycomb protein Sfmbt-like isoform X1 [K26269]
aurB (137920395): aurora kinase B-like [K11479; EC 2.7.11.1]
eff (137933093): (RefSeq) ubiquitin-conjugating enzyme E2-17 kDa [K06689; EC 2.3.2.23]
[EC:2.3.2.23]
Usp16-45 (137918602): (RefSeq) ubiquitin carboxyl-terminal hydrolase 16/45 isoform X1 [K11844; EC 3.4.19.12]
RYBP (137924707): (RefSeq) YY1-associated factor 2 [K11468]
Kdm2 (137924010): (RefSeq) jmjC domain-containing histone demethylation protein 1 isoform X1 [K10276; EC 1.14.11.27]
137931696: uncharacterized protein [K23215]
SkpA (137928658): (RefSeq) S-phase kinase-associated protein 1 [K03094]
137932314: ubiquitin carboxyl-terminal hydrolase 7-like [K11838; EC 3.4.19.12]
Usp7 (137932421): ubiquitin carboxyl-terminal hydrolase 7-like isoform X1 [K11838; EC 3.4.19.12]
l(3)73Ah (137920262): (RefSeq) polycomb group RING finger protein 3 [K11488]
CkIIbeta (137929380): (RefSeq) casein kinase II subunit beta [K03115]
wap (137932768): (RefSeq) DDB1- and CUL4-associated factor 7 [K11805]
137933728: testis-expressed protein 10 [K14827]
nej (137928863): (RefSeq) CREB-binding protein isoform X1 [K04498; EC 2.3.1.48]
Dp (137922127): (RefSeq) transcription factor Dp-1 isoform X1 [K04683]
Max (137919684): (RefSeq) protein max isoform X1 [K04453]
l(3)mbt (137930188): (RefSeq) uncharacterized protein l(3)mbt [K24387]
137924588: chromobox protein homolog 3-like [K11586]
wds (137929491): (RefSeq) WD repeat-containing protein 5 [K14963]
HDAC1 (137919123): (RefSeq) histone deacetylase HDAC1 [K06067; EC 3.5.1.98]
